beta-Lactam resistance - Flavobacteriaceae bacterium AU392
KEGG pathway fbq01501
Organism: Flavobacteriaceae bacterium AU392 (Prokaryotes > Bacteria > Bacteroidota > unclassified Flavobacteriaceae)
Derived from the reference map by orthology, which does not show that the pathway is active here.
Class: Human Diseases > Drug resistance: antimicrobial

The beta-lactam antibiotics are the most widely used group of antibiotics, which exert their effect by interfering with the structural crosslinking of peptidoglycans in bacterial cell walls. Over the past decades, a rapid increase in the number of beta-lactam-resistant clinical isolates is observed. Bacterial resistance to beta-lactam antibiotics can be achieved by any of the following strategies: producing inactivating enzymes called beta-lactamases, altering the beta-lactam targets of penicillin-binding proteins (PBPs), reducing transport of beta-lactams into the periplasmic space via changes in porins, and using the mechanisms for exclusion of beta-lactams by way of efflux pumps. Resistance may result from intrinsic properties of organisms, through gene mutations, and through plasmid- and transposon-specified genes.

## Interactions and regulation (reference wiring, genes placed by orthology)
  Key: -> activation, -| inhibition, => induced expression, =| repressed expression, --- binding, -+- dissociation, ..> indirect effect, -/- lost interaction, ... state change.
  beta-Lactam antibiotics -| D1817_01170 [mrcA]; mrdA; D1817_13755 [ftsI]; D1817_02940 [tolC] group (D1817_02940 [tolC], D1817_03370 [tolC], D1817_04175 [tolC], D1817_04260 [tolC])
  beta-Lactam antibiotics -> D1817_05320 [blaR1]/D1817_14995 [blaR1]/D1817_15005 [blaR1]
  D1817_05320 [blaR1]/D1817_14995 [blaR1]/D1817_15005 [blaR1] -| D1817_05325 [blaI] group (D1817_05325 [blaI], D1817_13585 [blaI], D1817_14990 [blaI], D1817_15155 [blaI])

## Genes
  D1817_05320: M56 family peptidase [K02172]
  D1817_14995: hypothetical protein [K02172]
  D1817_15005: hypothetical protein [K02172]
  D1817_05325: BlaI/MecI/CopY family transcriptional regulator [K02171]
  D1817_13585: BlaI/MecI/CopY family transcriptional regulator [K02171]
  D1817_14990: BlaI/MecI/CopY family transcriptional regulator [K02171]
  D1817_15155: BlaI/MecI/CopY family transcriptional regulator [K02171]
  D1817_02940: TolC family protein [K12340]
  D1817_03370: TolC family protein [K12340]
  D1817_04175: TolC family protein [K12340]
  D1817_04260: TolC family protein [K12340]
  D1817_01170: penicillin-binding protein [K05366; EC 2.4.99.28, 3.4.16.4]
  mrdA (D1817_04000): penicillin-binding protein 2 [K05515; EC 3.4.16.4]
  D1817_13755: PASTA domain-containing protein [K03587; EC 3.4.16.4]
